Coenzyme metabolism > phylloquinone biosynthesis > 2-phytyl-1,4-naphthoquinone methyltransferase (MenG)
Trifolium pratense, MapMan bin assignment (PLAZA 5.0)

Identifier: 7.14.8
Parent bin: Coenzyme metabolism > phylloquinone biosynthesis

Genes assigned to this bin (1):
- TPR.G22385
